Organism: Pseudomonas corrugata. Proteins placed by automatic annotation (unreviewed entries).

Sub-pathway: 1-deoxy-D-xylulose 5-phosphate from D-glyceraldehyde 3-phosphate and pyruvate
Step 1 of 1: 1-deoxy-D-xylulose-5-phosphate synthase (EC 2.2.1.7). Genes: dxs (ALQ77_03315, A0A3M3EX32)
  D-glyceraldehyde 3-phosphate + pyruvate + H(+) = 1-deoxy-D-xylulose 5-phosphate + CO2 [RHEA:12605]

Pathway: 1-deoxy-D-xylulose 5-phosphate biosynthesis (metabolic intermediate biosynthesis) in Pseudomonas corrugata.
